Organism: Oryza sativa ssp. indica
Source: MapMan bin assignment (PLAZA 5.0)

Dehydrogenase component P-protein (2):
OsR498G0101870900.01, OsR498G0612928200.01

Aminomethyltransferase component T-protein (1):
OsR498G0409308500.01

Dihydrolipoyl dehydrogenase component L-protein (2):
OsR498G0100835400.01, OsR498G0509787700.01

Lipoamide-containing component H-protein (3):
OsR498G1019036300.01, OsR498G0613139600.01, OsR498G0203054900.01

MapMan bin: Photosynthesis > photorespiration > glycine decarboxylase complex
Identifier: 1.3.4
Parent bin: Photosynthesis > photorespiration
Child terms with annotated genes: Photosynthesis > photorespiration > glycine decarboxylase complex > glycine dehydrogenase component P-protein (2); Photosynthesis > photorespiration > glycine decarboxylase complex > aminomethyltransferase component T-protein (1); Photosynthesis > photorespiration > glycine decarboxylase complex > dihydrolipoyl dehydrogenase component L-protein (2); Photosynthesis > photorespiration > glycine decarboxylase complex > lipoamide-containing component H-protein (3)
